Pathway: Pentose phosphate pathway - Gilvimarinus japonicus
KEGG pathway gjp00030
Organism: Gilvimarinus japonicus (Prokaryotes > Bacteria > other Gammaproteobacteria > Gilvimarinus)
Genes are placed on KEGG's reference pathway by orthology. The organism may not use every step.
Only part of this genome's gene assignments is listed here.
Class: Metabolism > Carbohydrate metabolism

The pentose phosphate pathway is a process of glucose turnover that produces NADPH as reducing equivalents and pentoses as essential parts of nucleotides. There are two different phases in the pathway. One is irreversible oxidative phase in which glucose-6P is converted to ribulose-5P by oxidative decarboxylation, and NADPH is generated. The other is reversible non-oxidative phase in which phosphorylated sugars are interconverted to generate xylulose-5P, ribulose-5P, and ribose-5P. Phosphoribosyl pyrophosphate (PRPP) formed from ribose-5P is an activated compound used in the biosynthesis of histidine and purine/pyrimidine nucleotides. This pathway map also shows the Entner-Doudoroff pathway where 6-P-gluconate is dehydrated and then cleaved into pyruvate and glyceraldehyde-3P.

Pentose phosphate pathway (Pentose phosphate cycle) (module M00004, complete in this genome):
(1) beta-D-Glucose 6-phosphate => D-Glucono-1,5-lactone 6-phosphate. beta-D-Glucose 6-phosphate + NADP+ <=> D-Glucono-1,5-lactone 6-phosphate + NADPH + H+ (R02736, EC 1.1.1.363, 1.1.1.49). Catalysed by glucose-6-phosphate 1-dehydrogenase: zwf (R50076_20130). Alternatively: beta-D-Glucose 6-phosphate + NAD+ <=> D-Glucono-1,5-lactone 6-phosphate + NADH + H+ (R10907, EC 1.1.1.363). Catalysed by glucose-6-phosphate 1-dehydrogenase: zwf.
(2) D-Glucono-1,5-lactone 6-phosphate => 6-Phospho-D-gluconate. D-Glucono-1,5-lactone 6-phosphate + H2O <=> 6-Phospho-D-gluconate (R02035, EC 3.1.1.31). Catalysed by 6-phosphogluconolactonase: pgl (R50076_20120).
(3) 6-Phospho-D-gluconate => D-Ribulose 5-phosphate. 6-Phospho-D-gluconate + NADP+ <=> D-Ribulose 5-phosphate + CO2 + NADPH + H+ (R01528, EC 1.1.1.44). Catalysed by 6-phosphogluconate dehydrogenase: gnd (R50076_29330). Alternatively: 6-Phospho-D-gluconate + NAD+ <=> D-Ribulose 5-phosphate + CO2 + NADH + H+ (R10221, EC 1.1.1.343). Catalysed by 6-phosphogluconate dehydrogenase: gnd.
(4) D-Ribulose 5-phosphate <=> D-Xylulose 5-phosphate (R01529, EC 5.1.3.1). Catalysed by ribulose-phosphate 3-epimerase: rpe (R50076_26660).
(5) From the product of step 3: D-Ribulose 5-phosphate <=> D-Ribose 5-phosphate. D-Ribose 5-phosphate <=> D-Ribulose 5-phosphate (R01056, EC 5.3.1.6). Catalysed by ribose 5-phosphate isomerase A: rpiA (R50076_32860).
(6) D-Ribose 5-phosphate + D-Xylulose 5-phosphate <=> Sedoheptulose 7-phosphate + D-Glyceraldehyde 3-phosphate. Sedoheptulose 7-phosphate + D-Glyceraldehyde 3-phosphate <=> D-Ribose 5-phosphate + D-Xylulose 5-phosphate (R01641, EC 2.2.1.1). Catalysed by transketolase: tkt (R50076_33230).
(7) Sedoheptulose 7-phosphate + D-Glyceraldehyde 3-phosphate <=> D-Erythrose 4-phosphate + D-Fructose 6-phosphate (R08575, EC 2.2.1.2). Catalysed by transaldolase: tal (R50076_24560).
(8) D-Erythrose 4-phosphate + D-Xylulose 5-phosphate <=> D-Fructose 6-phosphate + D-Glyceraldehyde 3-phosphate. D-Fructose 6-phosphate + D-Glyceraldehyde 3-phosphate <=> D-Erythrose 4-phosphate + D-Xylulose 5-phosphate (R01067, EC 2.2.1.1). Catalysed by transketolase: tkt.
(9) D-Fructose 6-phosphate <=> alpha-D-Glucose 6-phosphate. alpha-D-Glucose 6-phosphate <=> D-Fructose 6-phosphate (R13199, EC 5.3.1.9). Catalysed by glucose-6-phosphate isomerase: pgi (R50076_20150).
(10) alpha-D-Glucose 6-phosphate <=> beta-D-Glucose 6-phosphate (R02739, EC 5.3.1.9). Catalysed by glucose-6-phosphate isomerase: pgi.

Entner-Doudoroff pathway, glucose-6P => glyceraldehyde-3P + pyruvate (module M00008, complete in this genome):
(1) beta-D-Glucose 6-phosphate => D-Glucono-1,5-lactone 6-phosphate. Reaction R02736 (zwf), as in step 1 of module M00004.
(2) D-Glucono-1,5-lactone 6-phosphate => 6-Phospho-D-gluconate. Reaction R02035 (pgl), as in step 2 of module M00004.
(3) 6-Phospho-D-gluconate => 2-Dehydro-3-deoxy-6-phospho-D-gluconate. 6-Phospho-D-gluconate <=> 2-Dehydro-3-deoxy-6-phospho-D-gluconate + H2O (R02036, EC 4.2.1.12). Catalysed by phosphogluconate dehydratase: edd (R50076_20140).
(4) 2-Dehydro-3-deoxy-6-phospho-D-gluconate <=> D-Glyceraldehyde 3-phosphate + Pyruvate (R05605, EC 4.1.2.14). Catalysed by 2-dehydro-3-deoxyphosphogluconate aldolase / (4S)-4-hydroxy-2-oxoglutarate aldolase: eda (R50076_20110).

Further reactions:
  D-Fructose 1,6-bisphosphate <=> D-Glyceraldehyde 3-phosphate. D-Fructose 1,6-bisphosphate <=> Glycerone phosphate + D-Glyceraldehyde 3-phosphate (R01068, EC 4.1.2.13). Catalysed by fructose-bisphosphate aldolase, class II: fbaA_1 (R50076_01210), fbaA_2 (R50076_09710); fructose-bisphosphate aldolase, class I: fbaB (R50076_23540).
  2-Dehydro-3-deoxy-D-gluconate => 2-Dehydro-3-deoxy-6-phospho-D-gluconate. ATP + 2-Dehydro-3-deoxy-D-gluconate <=> ADP + 2-Dehydro-3-deoxy-6-phospho-D-gluconate (R01541, EC 2.7.1.45). Catalysed by 2-dehydro-3-deoxygluconokinase: R50076_01260, R50076_05710.
  D-Fructose 1,6-bisphosphate => D-Fructose 6-phosphate. D-Fructose 1,6-bisphosphate + H2O <=> D-Fructose 6-phosphate + Orthophosphate (R00762, EC 3.1.3.11). Catalysed by fructose-1,6-bisphosphatase I: R50076_01200, R50076_25680; fructose-1,6-bisphosphatase III: R50076_09720.
  alpha-D-Glucose 6-phosphate <=> beta-D-Fructose 6-phosphate (R02740, EC 5.3.1.9). Catalysed by glucose-6-phosphate isomerase: pgi.

Modules complete in this genome:
  Pentose phosphate pathway (Pentose phosphate cycle) (M00004)
  Pentose phosphate pathway, oxidative phase, glucose-6P => ribulose-5P (M00006)
  Pentose phosphate pathway, non-oxidative phase, fructose-6P => ribose-5P (M00007)
  Entner-Doudoroff pathway, glucose-6P => glyceraldehyde-3P + pyruvate (M00008)
